Organism: Dactylellina haptotyla CBS 200.50. Proteins placed by automatic annotation (unreviewed entries).

Sub-pathway: all-trans-phytoene from geranylgeranyl diphosphate
Step 1 of 1: 15-cis-phytoene synthase (EC 2.5.1.32); lycopene beta-cyclase (EC 5.5.1.19). Genes: H072_2316 (S8ALC5)
  2 (2E,6E,10E)-geranylgeranyl diphosphate = 15-cis-phytoene + 2 diphosphate [RHEA:34475]
  all-trans-lycopene = gamma-carotene [RHEA:32219]
  gamma-carotene = all-trans-beta-carotene [RHEA:32239]

Pathway: phytoene biosynthesis (carotenoid biosynthesis) in Dactylellina haptotyla CBS 200.50.
